MapMan bin: External stimuli response > light > UV-A/blue light > cryptochrome-mediated photoperception > cryptochrome-signalling inhibitor (BIC)
Species: Hordeum vulgare
Database: MapMan bin assignment (PLAZA 5.0)
Identifier: 26.1.2.1.3
Parent bin: External stimuli response > light > UV-A/blue light > cryptochrome-mediated photoperception

Genes assigned to this bin (1):
- Horvu_MOREX_2H01G437100
